# Porphyrin metabolism - Lactobacillus paragasseri
KEGG pathway lpw00860
Organism: Lactobacillus paragasseri (Prokaryotes > Bacteria > Bacilli > Lactobacillus)
Derived from the reference map by orthology, which does not show that the pathway is active here.
Class: Metabolism > Metabolism of cofactors and vitamins

[Reactions]
  Cob(II)yrinate a,c diamide => Adenosyl cobyrinate a,c diamide. 2 ATP + 2 Cob(II)yrinate a,c diamide + [Reduced NADPH---hemoprotein reductase] <=> 2 Triphosphate + 2 Adenosyl cobyrinate a,c diamide + [Oxidized NADPH---hemoprotein reductase] (R12184, EC 2.5.1.17). Catalysed by cob(I)alamin adenosyltransferase: cobO (LpgJCM5343_14750).
  Cob(I)yrinate a,c diamide => Adenosyl cobyrinate a,c diamide. Cob(I)yrinate a,c diamide + ATP <=> Adenosyl cobyrinate a,c diamide + Triphosphate (R05220, EC 2.5.1.17). Catalysed by cob(I)alamin adenosyltransferase: cobO.
  Bilirubin beta-diglucuronide => D-Urobilinogen. Bilirubin beta-diglucuronide + 2 H2O + 3 Reduced acceptor <=> D-Urobilinogen + 2 D-Glucuronate + 3 Acceptor (R04979, EC 3.2.1.31). Catalysed by beta-glucuronidase: LpgJCM5343_09960.
  Cob(I)alamin => Cobamide coenzyme. ATP + Cob(I)alamin <=> Triphosphate + Cobamide coenzyme (R01492, EC 2.5.1.17). Catalysed by cob(I)alamin adenosyltransferase: cobO.
  Cobinamide => Adenosyl cobinamide. ATP + Cobinamide <=> Triphosphate + Adenosyl cobinamide (R07268, EC 2.5.1.17). Catalysed by cob(I)alamin adenosyltransferase: cobO.
